Organism: Arabidopsis thaliana
Source: MapMan bin assignment (PLAZA 5.0)

Genes assigned to this bin (2):
- AT2G42910 (Phosphoribosyltransferase family protein)
- PRS3 (phosphoribosyl pyrophosphate (PRPP) synthase 3)

MapMan bin: Amino acid metabolism > biosynthesis > glutamate family > histidine > ribose-phosphate diphosphokinase
Identifier: 4.1.1.2.1
Parent bin: Amino acid metabolism > biosynthesis > glutamate family > histidine
